Organism: Mus musculus (translated from human by orthology)

Regulation collected from pathway and interaction resources:
1. Six1 (Homeobox protein SIX1) activates (majority of sources) or inhibits [this gene product] [SPIKE; PMID 12874121, 14695375]
2. Foxp3 (Forkhead box protein P3) regulates transcription of [this gene product] [HTRIdb; PMID 20554955]

Target: Hmx3
Identifier: P42581
Protein name: Homeobox protein HMX3